EMBL GEMs Roseinatronobacter thiooxidans ALG1: Citric Acid Cycle
Organism: Roseinatronobacter thiooxidans ALG1
9 reactions and 11 genes.
The model file names no subsystems; reactions are grouped by the subsystem or pathway that their identifiers have in BiGG, VMH, KEGG or MetaCyc, so a group may be only a fragment of its pathway.

1. Oxoglutarate dehydrogenase (dihydrolipoamide S-succinyltransferase), EC 2.3.1.61
   CoA + S Succinyldihydrolipoamide → Succinyl-CoA + Dihydrolipoamide  (cytosol)
   Genes: WP_071469227.1 or WP_071469278.1

2. Succinyl-CoA synthetase (ADP-forming), EC 6.2.1.5
   ATP + CoA + Succinate ⇌ ADP + Phosphate + Succinyl-CoA  (cytosol)
   Genes: (WP_071468714.1 and WP_071469224.1) or (WP_071469223.1 and WP_071469224.1)

3. Fumarase, EC 4.2.1.2
   Fumarate + H2O ⇌ L-Malate  (cytosol)
   Genes: WP_071470763.1

4. Malate dehydrogenase, EC 1.1.1.37
   L-Malate + NAD+ ⇌ H+ + NADH + Oxaloacetate  (cytosol)
   Genes: WP_071469222.1 or WP_071469718.1

5. Citrate synthase, EC 2.3.3.3
   Acetyl-CoA + H2O + Oxaloacetate → Citrate + CoA + H+  (cytosol)
   Genes: WP_071468450.1

6. Aconitase, EC 4.2.1.3
   Citrate ⇌ Isocitrate  (cytosol)
   Genes: WP_071468845.1

7. Aconitase (half-reaction B, Isocitrate hydro-lyase), EC 4.2.1.3
   Cis-Aconitate + H2O ⇌ Isocitrate  (cytosol)
   Genes: WP_071468845.1

8. Isocitrate dehydrogenase (NADP), EC 1.1.1.42
   Isocitrate + NADP+ ⇌ 2-Oxoglutarate + CO2 + NADPH  (cytosol)
   Genes: WP_071469834.1

9. Aconitase (half-reaction A, Citrate hydro-lyase), EC 4.2.1.3
   Citrate ⇌ Cis-Aconitate + H2O  (cytosol)
   Genes: WP_071468845.1